Cholesterol metabolism in Darwinula stevensoni

Class: Steroid metabolism. Proteins placed by automatic annotation (unreviewed entries).

Member: adrenodoxin-NADP(+) reductase (EC 1.18.1.6). Genes: DSTB1V02_LOCUS10529 (A0A7R9AB72)
  2 reduced [adrenodoxin] + NADP(+) + H(+) = 2 oxidized [adrenodoxin] + NADPH [RHEA:42312]
